One subsystem of EMBL GEMs Methylocapsa acidiphila B2, a genome-scale metabolic model of Methylocapsa acidiphila B2: 8 reactions and 6 genes.
The model file names no subsystems; reactions are grouped by the subsystem or pathway that their identifiers have in BiGG, VMH, KEGG or MetaCyc, so a group may be only a fragment of its pathway.

- Acetate + ATP <-> Acetyl phosphate + ADP in the cytosol. Acetate kinase (EC 2.7.2.15), encoded by WP_026606499.1 or WP_051335900.1.
- Acetyl-CoA + Phosphate <-> Acetyl phosphate + CoA in the cytosol. Phosphotransacetylase (EC 2.3.1.8), encoded by WP_026606821.1.
- Acetate + ATP + CoA -> Acetyl-CoA + AMP + Diphosphate in the cytosol. Acetyl-CoA synthetase (EC 6.2.1.1), encoded by WP_026607302.1.
- Acetol + H+ + NADPH -> (S)-Propane-1,2-diol + NADP+ in the cytosol. Aldose reductase (acetol), no gene assigned.
- L-Lactate <-> D-Lactate in the cytosol. Lactate racemase (EC 5.1.2.1), no gene assigned.
- Reduced glutathione + D-Lactaldehyde + NAD+ <-> H+ + (R)-S-Lactoylglutathione + NADH in the cytosol. D-Lactaldehyde NAD+ oxidoreductase (glutathione-formylating), encoded by WP_026608171.1.
- Acetaldehyde + H+ + NADH -> Ethanol + NAD+ in the cytosol. Alcohol dehydrogenase  reverse rxn  acetaldehyde   ethanol (EC 1.1.1.71), encoded by WP_026606256.1.
- Ethanol + NAD+ <-> Acetaldehyde + H+ + NADH in the cytosol. Alcohol dehydrogenase (ethanol) (EC 1.1.1.71), encoded by WP_026606256.1 or WP_026608171.1.

Subsystem: Pyruvate metabolism